A KEGG organism pathway
Organism: Drosophila miranda (Eukaryotes > Animals > Insects > Diptera)
Genes are placed on KEGG's reference pathway by orthology. The organism may not use every step.

Reaction sequence 1 (genes listed for only part of it)
(1) D-Ribulose 1,5-bisphosphate => 2-Phosphoglycolate + 3-Phospho-D-glycerate. Reaction R03140. No gene is listed for this step.
(2) 2-Phosphoglycolate => Glycolate. 2-Phosphoglycolate + H2O <=> Glycolate + Orthophosphate (R01334, EC 3.1.3.18). Catalysed by phosphoglycolate phosphatase: 108151254, 108151255, 108153589, 108160028, 108165578, 117187982.
(3) Glycolate + Oxygen <=> Glyoxylate + Hydrogen peroxide (R00475, EC 1.1.3.15). Catalysed by (S)-2-hydroxy-acid oxidase: Hao (108158491).
(4) Hydrogen peroxide => Oxygen. 2 Hydrogen peroxide <=> Oxygen + 2 H2O (R00009, EC 1.11.1.6). Catalysed by catalase: 108153043, 108163455.
(5) From the product of step 3: Glyoxylate + L-Glutamate => 2-Oxoglutarate + Glycine. Glycine + 2-Oxoglutarate <=> Glyoxylate + L-Glutamate (R00372, EC 2.6.1.44). Catalysed by alanine-glyoxylate transaminase / (R)-3-amino-2-methylpropionate-pyruvate transaminase: 108152459; alanine-glyoxylate transaminase / serine-glyoxylate transaminase / serine-pyruvate transaminase: Agxt (108165472).
Alternative to step 5: Glyoxylate => Glycine. L-Alanine + Glyoxylate <=> Pyruvate + Glycine (R00369, EC 2.6.1.44). Catalysed by alanine-glyoxylate transaminase / (R)-3-amino-2-methylpropionate-pyruvate transaminase: 108152459; alanine-glyoxylate transaminase / serine-glyoxylate transaminase / serine-pyruvate transaminase: Agxt.
(6) Glycine => L-Serine. 5,10-Methylenetetrahydrofolate + Glycine + H2O <=> Tetrahydrofolate + L-Serine (R00945, EC 2.1.2.1). Catalysed by glycine hydroxymethyltransferase: Shmt (108154325).
(7) L-Serine + Glyoxylate <=> Hydroxypyruvate + Glycine (R00588, EC 2.6.1.45). Catalysed by alanine-glyoxylate transaminase / serine-glyoxylate transaminase / serine-pyruvate transaminase: Agxt.
(8) Hydroxypyruvate => D-Glycerate. D-Glycerate + NAD+ <=> Hydroxypyruvate + NADH + H+ (R01388, EC 1.1.1.81). Catalysed by glyoxylate/hydroxypyruvate reductase: 108155872, 108163763, 108163764. Alternatively: D-Glycerate + NADP+ <=> Hydroxypyruvate + NADPH + H+ (R01392, EC 1.1.1.79, 1.1.1.81). Catalysed by glyoxylate/hydroxypyruvate reductase: 108155872, 108163763, 108163764.
(9) D-Glycerate => 3-Phospho-D-glycerate. Reaction R01514. No gene is listed for this step.
(10) From the product of step 7: Glycine => Ammonia. Glycine + Tetrahydrofolate + NAD+ <=> 5,10-Methylenetetrahydrofolate + Ammonia + CO2 + NADH + H+ (R01221, EC 1.4.1.27). Catalysed by glycine cleavage system P protein (glycine dehydrogenase): 108156566; dihydrolipoyl dehydrogenase: 108151259; glycine cleavage system T protein (aminomethyltransferase): 108163974; glycine cleavage system H protein: ppl (108151680).

Reaction sequence 2 (genes listed for only part of it)
(1) Acetyl-CoA + Oxaloacetate <=> Citrate. Citrate + CoA <=> Acetyl-CoA + H2O + Oxaloacetate (R00351, EC 2.3.3.1). Catalysed by citrate synthase: kdn (108156249), 108157758.
(2) Citrate <=> cis-Aconitate. Citrate <=> cis-Aconitate + H2O (R01325, EC 4.2.1.3). Catalysed by aconitate hydratase: Irp-1A (108156446), Irp-1B (108156969), mAcon2 (108157552), mAcon1 (108162750).
(3) cis-Aconitate <=> Isocitrate. Isocitrate <=> cis-Aconitate + H2O (R01900, EC 4.2.1.3). Catalysed by aconitate hydratase: Irp-1A, Irp-1B, mAcon2, mAcon1.
(4) Isocitrate => Glyoxylate. Reaction R00479. No gene is listed for this step.
(5) Acetyl-CoA + Glyoxylate => (S)-Malate. Reaction R00472 or R00473 then R10612. No gene is listed for this step.
(6) (S)-Malate <=> Oxaloacetate. (S)-Malate + NAD+ <=> Oxaloacetate + NADH + H+ (R00342, EC 1.1.1.37). Catalysed by malate dehydrogenase: Mdh1 (117188620); malate dehydrogenase: 108150762, Mdh2 (108153851), 108156672, 108156680, 108160888, 108165581, 117191886.

Further reactions
Acetyl-CoA => Acetoacetyl-CoA. 2 Acetyl-CoA <=> CoA + Acetoacetyl-CoA (R00238, EC 2.3.1.9). Catalysed by acetyl-CoA C-acetyltransferase: Acat2 (108151204), Acat1 (108155958).
Glycolate <=> Glyoxylate. Glycolate + NADP+ <=> Glyoxylate + NADPH + H+ (R00465, EC 1.1.1.79). Catalysed by glyoxylate/hydroxypyruvate reductase: 108155872, 108163763, 108163764.
L-Glutamate => L-Glutamine. ATP + L-Glutamate + Ammonia <=> ADP + Orthophosphate + L-Glutamine (R00253, EC 6.3.1.2). Catalysed by glutamine synthetase: Gs1 (108161847), Gs2 (108164726).
Hydroxypyruvate <=> 2-Hydroxy-3-oxopropanoate (R01394, EC 5.3.1.22). Catalysed by hydroxypyruvate isomerase: Gip (108164681).
D-Glycerate => 2-Phospho-D-glycerate. D-Glycerate + ATP <=> 2-Phospho-D-glycerate + ADP (R08572, EC 2.7.1.165). Catalysed by glycerate 2-kinase: 108163899.
Acetate => Acetyl-CoA. ATP + Acetate + CoA <=> AMP + Diphosphate + Acetyl-CoA (R00235, EC 6.2.1.1). Catalysed by acetyl-CoA synthetase: AcCoAS (108151678).
N-Formylderivatives => Formate. L-Formylkynurenine + H2O <=> Formate + L-Kynurenine (R01959, EC 3.5.1.9). Catalysed by arylformamidase: 108163296.

Compounds on the reference map, across all species
Oxygen; CO2; Ammonia; Pyruvate; Acetyl-CoA; L-Glutamate; 2-Oxoglutarate; Hydrogen peroxide; Acetate; Oxaloacetate; Glycine; Succinate; Glyoxylate; Formate; L-Glutamine; L-Serine; Succinyl-CoA; Propanoyl-CoA; Glycerone phosphate; Butanoyl-CoA; (S)-Malate; Citrate; Glycolate; Hydroxypyruvate; 3-Phospho-D-glycerate; Oxalate; D-Glycerate; Glycolaldehyde; Isocitrate; Oxalyl-CoA; Acetoacetyl-CoA; cis-Aconitate; meso-Tartaric acid; 2-Phospho-D-glycerate; (S)-Methylmalonyl-CoA; Formyl-CoA; Crotonoyl-CoA; Pentanoyl-CoA; (R,R)-Tartaric acid; Dihydroxyfumarate; 2-Phosphoglycolate; 4-Hydroxy-2-oxoglutarate; 2-Hydroxy-3-oxopropanoate; D-Ribulose 1,5-bisphosphate; (R)-Methylmalonyl-CoA; Ethylene glycol; Mesaconate; 3-Ethylmalate; 3-Oxalomalate; 3-Propylmalate; Formyl phosphate; 2-Hydroxy-3-oxoadipate; 2-Hydroxy-3-oxosuccinate; trans-2,3-Epoxysuccinate; (R)-3-Hydroxybutanoyl-CoA; L-threo-3-Methylaspartate; L-Malyl-CoA; L-erythro-3-Methylmalyl-CoA; 2-Methylfumaryl-CoA; N-Formylderivatives; (2S)-Ethylmalonyl-CoA; (2S)-Methylsuccinyl-CoA; (2R)-Ethylmalonyl-CoA; D-Ribulose 1-phosphate

This pathway is Glyoxylate and dicarboxylate metabolism - Drosophila miranda.
KEGG pathway dmn00630
Class: Metabolism > Carbohydrate metabolism

Modules complete in this genome
Glycine cleavage system (M00621)

Related pathways
Glycolysis / Gluconeogenesis; Citrate cycle (TCA cycle); Pentose phosphate pathway; Ascorbate and aldarate metabolism; Fatty acid degradation; Purine metabolism; Alanine, aspartate and glutamate metabolism; Glycine, serine and threonine metabolism; Pyruvate metabolism; Vitamin B6 metabolism; Nitrogen metabolism
